Glycolysis in Slackia faecicanis

Class: Carbohydrate degradation. Proteins placed by automatic annotation (unreviewed entries).

Sub-pathway: D-glyceraldehyde 3-phosphate and glycerone phosphate from D-glucose
Step 3 of 4: diphosphate--fructose-6-phosphate 1-phosphotransferase (EC 2.7.1.90). Genes: pfp (DMP07_07565, A0A3N0ADY1)
  beta-D-fructose 6-phosphate + diphosphate = beta-D-fructose 1,6-bisphosphate + phosphate + H(+) [RHEA:13613]

Sub-pathway: D-glyceraldehyde 3-phosphate from glycerone phosphate
Step 1 of 1: triose-phosphate isomerase (EC 5.3.1.1). Genes: tpiA (DMP07_01775, A0A3N0AI83)
  D-glyceraldehyde 3-phosphate = dihydroxyacetone phosphate [RHEA:18585]

Sub-pathway: pyruvate from D-glyceraldehyde 3-phosphate
Step 2 of 5: phosphoglycerate kinase (EC 2.7.2.3). Genes: pgk (DMP07_01780, A0A3N0AHK2)
  (2R)-3-phosphoglycerate + ATP = (2R)-3-phospho-glyceroyl phosphate + ADP [RHEA:14801]
Step 3 of 5: phosphoglycerate mutase (2,3-diphosphoglycerate-dependent) (EC 5.4.2.11); phosphoglycerate mutase (2,3-diphosphoglycerate-independent) (EC 5.4.2.12). Genes: gpmI (DMP07_01770, A0A3N0AHG5)
  (2R)-2-phosphoglycerate = (2R)-3-phosphoglycerate [RHEA:15901]
Step 4 of 5: phosphopyruvate hydratase (EC 4.2.1.11). Genes: eno (DMP07_06030, A0A3N0AH06)
  (2R)-2-phosphoglycerate = phosphoenolpyruvate + H2O [RHEA:10164]
